Organism: Panicum hallii
Source: MapMan bin assignment (PLAZA 5.0)

Genes assigned to this bin (2):
- Pahal.2G489600
- Pahal.9G476800

MapMan bin: Multi-process regulation > TOR (Target Of Rapamycin) signalling > TOR kinase substrates > TOR-dependent ribosomal protein S6 kinase (S6K)
Identifier: 27.10.2.1
Parent bin: Multi-process regulation > TOR (Target Of Rapamycin) signalling > TOR kinase substrates
